Phosphatidylinositol signaling pathway in Rhipidura dahli

Class: Signal transduction. Proteins placed by automatic annotation (unreviewed entries).

Member. Genes: Inpp4b (RHIDAH_R07185, A0A7K9WJF4)
  1D-myo-inositol 3,4-bisphosphate + H2O = 1D-myo-inositol 3-phosphate + phosphate [RHEA:43388]
Member. Genes: Inpp4a (RHIDAH_R09644, A0A7K9W993)
  1D-myo-inositol 1,3,4-trisphosphate + H2O = 1D-myo-inositol 1,3-bisphosphate + phosphate [RHEA:43392]
  1D-myo-inositol 3,4-bisphosphate + H2O = 1D-myo-inositol 3-phosphate + phosphate [RHEA:43388]
